(R)-pantothenate biosynthesis in Gymnopus androsaceus JB14

Class: Cofactor biosynthesis. Proteins placed by automatic annotation (unreviewed entries).

Sub-pathway: (R)-pantoate from 3-methyl-2-oxobutanoate
Step 1 of 2: 3-methyl-2-oxobutanoate hydroxymethyltransferase (EC 2.1.2.11). Genes: BT96DRAFT_469469 (A0A6A4IM38)
  (6R)-5,10-methylene-5,6,7,8-tetrahydrofolate + 3-methyl-2-oxobutanoate + H2O = 2-dehydropantoate + (6S)-5,6,7,8-tetrahydrofolate [RHEA:11824]

Sub-pathway: (R)-pantothenate from (R)-pantoate and beta-alanine
Step 1 of 1: pantoate--beta-alanine ligase (AMP-forming) (EC 6.3.2.1). Genes: BT96DRAFT_921835 (A0A6A4HGZ7)
  (R)-pantoate + beta-alanine + ATP = (R)-pantothenate + AMP + diphosphate + H(+) [RHEA:10912]
